A KEGG organism pathway
Organism: Dipodomys ordii (Ord's kangaroo rat) (Eukaryotes > Animals > Mammals > Rodents)
Genes are placed on KEGG's reference pathway by orthology. The organism may not use every step.

Interactions and regulation (reference wiring, genes placed by orthology):
Key: -> activation, -| inhibition, => induced expression, =| repressed expression, --- binding, -+- dissociation, ..> indirect effect, -/- lost interaction, ... state change.
Src -> 105996461 [FCGR2A] (phosphorylation)
105996461 [FCGR2A] -> Rac1 (indirect effect)
Rac1 -> the complex of Wasf1/Wasf2/Wasf3 + Abi1 + Nckap1/Nckap1l + Cyfip1/Cyfip2 + Brk1
Cyth3 group (Cyth3, Cyth4, Cyth2, Cyth1) -> Arf6
Arf6 -> Arf1/105998550 [ARF1_2]
Arf1/105998550 [ARF1_2] -> the complex of Wasf1/Wasf2/Wasf3 + Abi1 + Nckap1/Nckap1l + Cyfip1/Cyfip2 + Brk1
Arhgef1 -> Rhoa; Cdc42
Cdc42 -> Actb/Actg1 (indirect effect)
Rhoa -> Actb/Actg1 (indirect effect)
Wasf1/Wasf2/Wasf3 -> Actr2 group (Actr2, Actr3b, Actr3, Arpc5, Arpc5l, Arpc4, Arpc3, Arpc1b, Arpc1a, Arpc2, 105997620 [ARPC2])
Actr2 group -> Actb/Actg1
Myo1e group (Myo1e, Myo1h, Myo1c, Myo1d, Myo1a, Myo1b, Myo1g, Myo1f, Myo5a, Myo5c, Myo5b, Myo6, Myo10, Myh11, Myh10, Myh9, Myh14) --- Actb/Actg1
Rac1 -> Wasf2
Wasf2 -> Actr2 group
F2 -> Lpar1 group (Lpar1, Lpar2, Lpar4, Lpar5, F2r)
Lpar1 group -> Gna12/Gna13
Gna12/Gna13 -> Arhgef1/Arhgef11/Arhgef12
Arhgef1/Arhgef11/Arhgef12 -> Rhoa
Rhoa -> Rock1/Rock2
1-Acyl-sn-glycerol 3-phosphate -> Lpar1 group
Nherf1 -> Ezr
Ezr -> Rhoa (indirect effect)
Tubal3 group (Tubal3, Tuba1c, Tuba8, Tuba4a, Tuba3e, 105981516 [TUBA], 105987533 [TUBA], 105997195 [TUBA]) -| Arhgef2
Arhgef2 -> Rhoa
Cdc42 -> Wasl
Wasl -> Actr2 group
Tubb1/105985962 [TUBB] -| Arhgef2
Il1b -> Il1r1
Il1r1 -> the complex of Myd88 + Tirap
Ptpn6/Ptpn11 -| Traf6
Traf6 -> the complex of Tab1/Tab2/Tab3 + Map3k7/106001529 [MAP3K7]
the complex of Tab1/Tab2/Tab3 + Map3k7/106001529 [MAP3K7] -> the complex of Ikbkb + Chuk + Ikbkg (phosphorylation)
the complex of Tab1/Tab2/Tab3 + Map3k7/106001529 [MAP3K7] -> Mapk3/Mapk1; Mapk10/Mapk9/Mapk8; Mapk13/Mapk14/105992729 [P38] (indirect effect)
the complex of Ikbkb + Chuk + Ikbkg phosphorylates Nfkbia/Nfkbib
Nfkbia/Nfkbib -+- the complex of Rela + Nfkb1
the complex of Rela + Nfkb1 => Tnf; Il1b; Il6; Cxcl8
Mapk10/Mapk9/Mapk8 -> Fos (phosphorylation)
Fos => Tnf; Il1b; Il6; Cxcl8
Mapk3/Mapk1 -> Fos (phosphorylation)
Mapk13/Mapk14/105992729 [P38] -> Fos (phosphorylation)
Nck1/Nck2 -> Wipf3/Wipf1
Wipf3/Wipf1 -> Wasl
Lipopolysaccharide -> Tlr4
Tlr4 -> the complex of Myd88 + Tirap
Tlr5 -> Myd88
Myd88 -> Irak1/Irak4
Irak1/Irak4 -> Traf6
Rps3 -> Rela
Tnf -> Tnfrsf1a
Tnfrsf1a -> Tradd; the complex of Fadd/106002598 [FADD] + Tradd
Tradd -> Traf2
Traf2 -> Ripk1
Ripk1 -> the complex of Tab1/Tab2/Tab3 + Map3k7/106001529 [MAP3K7]
the complex of Fadd/106002598 [FADD] + Tradd -> Casp8
Casp8 -> Casp3; Casp7
Gapdh -> Traf2
Tnfsf10 -> 105999403 [TNFRSF10A_B]
105999403 [TNFRSF10A_B] -> Fadd/106002598 [FADD]
Fadd/106002598 [FADD] -> Casp8
Faslg -> Fas
Fas -> Fadd/106002598 [FADD]
Tmbim6/106002212 [TMBIM6] -| Bak1; Bax
Bax -> 105991774 [CYC]/105994518 [CYC] (indirect effect)
105991774 [CYC]/105994518 [CYC] -> Casp9
Casp9 -> Casp3; Casp7
Bak1 -> 105991774 [CYC]/105994518 [CYC] (indirect effect)
Abcf2 -| Casp9 (indirect effect)
Naip -> Nlrp4
Nlrp4 -> the complex of 105981993 [PYCARD] + 105980798 [CASP1]
Nlrp3 -> the complex of 105981993 [PYCARD] + 105980798 [CASP1]
Lipopolysaccharide -> Casp5
Casp5 -> 105980798 [CASP1]
105980798 [CASP1] -> Il18; Il1b

Genes:
Gapdh (105991031): glyceraldehyde-3-phosphate dehydrogenase [K00134; EC 1.2.1.12]
F2 (105996039): prothrombin [K01313; EC 3.4.21.5]
105980798: caspase-1-like isoform X1 [K01370; EC 3.4.22.36]
Bax (105994373): apoptosis regulator BAX [K02159]
Casp3 (105992928): caspase-3 [K02187; EC 3.4.22.56]
Fadd (105989060): FAS-associated death domain protein [K02373]
106002598: FAS-associated death domain protein-like [K02373]
Nfkb1 (105991225): nuclear factor NF-kappa-B p105 subunit [K02580]
Nfkbib (105993134): NF-kappa-B inhibitor beta [K02581]
Ripk1 (105985992): receptor-interacting serine/threonine-protein kinase 1 [K02861; EC 2.7.11.1]
Rps3 (105984049): small subunit ribosomal protein S3e [K02985]
Tnf (105997009): tumor necrosis factor isoform X1 [K03156]
Tnfrsf1a (105991035): tumor necrosis factor receptor superfamily member 1A [K03158]
Tradd (105983179): tumor necrosis factor receptor type 1-associated DEATH domain protein [K03171]
Traf2 (105995582): TNF receptor-associated factor 2 [K03173; EC 2.3.2.27]
Traf6 (105988129): TNF receptor-associated factor 6 isoform X1 [K03175; EC 2.3.2.27]
F2r (105992430): proteinase-activated receptor 1 [K03914]
Lpar4 (105995228): lysophosphatidic acid receptor 4 [K04275]
Lpar1 (105990815): lysophosphatidic acid receptor 1 [K04289]
Lpar2 (105994766): lysophosphatidic acid receptor 2 [K04291]
Gna12 (105990866): guanine nucleotide-binding protein subunit alpha-12 [K04346]
Mapk3 (105981830): mitogen-activated protein kinase 3 [K04371; EC 2.7.11.24]
Mapk1 (105997225): mitogen-activated protein kinase 1 [K04371; EC 2.7.11.24]
Fos (105986734): proto-oncogene c-Fos [K04379]
Il1r1 (105988260): interleukin-1 receptor type 1 isoform X1 [K04386]
Faslg (105985196): tumor necrosis factor ligand superfamily member 6 [K04389]
Fas (105986214): tumor necrosis factor receptor superfamily member 6 [K04390]
Rac1 (105990882): ras-related C3 botulinum toxin substrate 1 [K04392]
Cdc42 (105997928): cell division control protein 42 homolog [K04393]
Casp5 (105980799): caspase-5 isoform X1 [K04394; EC 3.4.22.57, 3.4.22.64]
Casp7 (105986773): caspase-7 [K04397; EC 3.4.22.60]
Casp8 (105981481): caspase-8 isoform X1 [K04398; EC 3.4.22.61]
Casp9 (105989961): caspase-9 isoform X1 [K04399; EC 3.4.22.62]
Tab1 (105991989): TGF-beta-activated kinase 1 and MAP3K7-binding protein 1 [K04403]
Tab2 (105993663): TGF-beta-activated kinase 1 and MAP3K7-binding protein 2 [K04404]
Pak1 (105984085): LOW QUALITY PROTEIN: serine/threonine-protein kinase PAK 1 [K04409; EC 2.7.11.1]
Pak2 (105987887): serine/threonine-protein kinase PAK 2 [K04410; EC 2.7.11.1]
Map3k7 (105985880): mitogen-activated protein kinase kinase kinase 7 isoform X1 [K04427; EC 2.7.11.25]
106001529: LOW QUALITY PROTEIN: mitogen-activated protein kinase kinase kinase 7-like [K04427; EC 2.7.11.25]
Mapk10 (105988509): mitogen-activated protein kinase 10 isoform X1 [K04440; EC 2.7.11.24]
Mapk9 (105996777): mitogen-activated protein kinase 9 isoform X1 [K04440; EC 2.7.11.24]
Mapk8 (105998906): mitogen-activated protein kinase 8 isoform X1 [K04440; EC 2.7.11.24]
105992729: mitogen-activated protein kinase 12 [K04441; EC 2.7.11.24]
Mapk13 (105995746): mitogen-activated protein kinase 13 [K04441; EC 2.7.11.24]
Mapk14 (105995771): mitogen-activated protein kinase 14 isoform X1 [K04441; EC 2.7.11.24]
Chuk (105986731): inhibitor of nuclear factor kappa-B kinase subunit alpha isoform X1 [K04467; EC 2.7.11.10]
Rhoa (105994567): transforming protein RhoA [K04513]
Rock1 (105984641): rho-associated protein kinase 1 [K04514; EC 2.7.11.39]
Il1b (105988300): interleukin-1 beta [K04519]
Gna13 (106003117): guanine nucleotide-binding protein subunit alpha-13 [K04639]
Tnfsf10 (105985592): tumor necrosis factor ligand superfamily member 10 [K04721]
105999403: tumor necrosis factor receptor superfamily member 10B-like [K04722]
Myd88 (105996289): myeloid differentiation primary response protein MyD88 [K04729]
Irak1 (106000170): interleukin-1 receptor-associated kinase 1 [K04730; EC 2.7.11.1]
Irak4 (105987554): interleukin-1 receptor-associated kinase 4 isoform X1 [K04733; EC 2.7.11.1]
Nfkbia (105982592): NF-kappa-B inhibitor alpha [K04734]
Rela (105989242): transcription factor p65 isoform X1 [K04735]
Tirap (105980703): toll/interleukin-1 receptor domain-containing adapter protein isoform X1 [K05403]
Il6 (105991375): interleukin-6 [K05405]
Il18 (105980688): interleukin-18 isoform X1 [K05482]
Baiap2 (106003203): BAI1-associated protein 2 [K05627]
Actb (105990935): actin, cytoplasmic 1 [K05692]
Actg1 (105998427): actin, cytoplasmic 2 [K05692]
Ptpn6 (105991072): tyrosine-protein phosphatase non-receptor type 6 [K05697; EC 3.1.3.48]
Tjp1 (105982324): tight junction protein 1 [K05701]
Fyn (105998151): tyrosine-protein kinase Fyn [K05703; EC 2.7.10.2]
Src (105981781): proto-oncogene tyrosine-protein kinase Src [K05704; EC 2.7.10.2]
Itgb1 (105980489): integrin beta-1 [K05719]
Pak3 (105992790): serine/threonine-protein kinase PAK 3 isoform X1 [K05733; EC 2.7.11.1]
Wasf2 (105999304): WAS protein family, member 2 [K05748]
Cyfip1 (105982449): cytoplasmic FMR1-interacting protein 1 isoform X1 [K05749]
Cyfip2 (105996689): cytoplasmic FMR1-interacting protein 2 [K05749]
Nckap1 (105994121): NCK-associated protein 1 [K05750]
Nckap1l (105997887): NCK-associated protein 1 [K05750]
Brk1 (105981407): chromosome 3 open reading frame 10 [K05752]
Wasf1 (105990083): WAS protein family, member 1 [K05753]
Arpc5 (105985264): actin related protein 2/3 complex, subunit 5 [K05754]
Arpc5l (105989391): actin related protein 2/3 complex, subunit 5 [K05754]
Arpc4 (105981358): actin related protein 2/3 complex, subunit 4 [K05755]
Arpc3 (105990716): actin related protein 2/3 complex, subunit 3 [K05756]
Arpc1b (105990967): actin related protein 2/3 complex, subunit 1A/1B [K05757]
Arpc1a (105990985): actin related protein 2/3 complex, subunit 1A/1B [K05757]
Arpc2 (105987036): actin related protein 2/3 complex, subunit 2 [K05758]
105997620: actin related protein 2/3 complex, subunit 2 [K05758]
Wasf3 (105993882): WAS protein family, member 3 [K06083]
Cldn25 (105980610): putative claudin-25 [K06087]
Cldn9 (105982051): claudin-9 [K06087]
Cldn6 (105982068): claudin-6 [K06087]
Cldn7 (105983476): claudin-7 [K06087]
Cldn11 (105985591): claudin-11 [K06087]
Cldn19 (105986012): claudin-19 [K06087]
Cldn1 (105988013): claudin-1 [K06087]
Cldn16 (105988020): claudin-16 isoform X1 [K06087]
Cldn10 (105990501): claudin-10 isoform X1 [K06087]
Cldn23 (105992182): claudin-23 [K06087]
Cldn24 (105992409): putative claudin-24 [K06087]
Cldn2 (105992814): claudin-2 isoform X1 [K06087]
Cldn12 (105992970): claudin-12 [K06087]
Cldn20 (105993666): claudin-20 [K06087]
Cldn17 (105994045): claudin-17 [K06087]
Cldn14 (105994068): claudin-14 [K06087]
Cldn8 (105994119): claudin-8 [K06087]
Cldn5 (105997163): claudin-5 [K06087]
Cldn15 (105997339): claudin-15 [K06087]
Cldn4 (105998477): claudin-4 [K06087]
Cldn3 (105998483): claudin-3 [K06087]
Cldn18 (105999611): claudin-18 [K06087]
Ocln (105985341): occludin isoform X1 [K06088]
Hcls1 (105987946): cortactin [K06106]
Cttn (105989232): cortactin [K06106]
Abcf2 (105993874): ATP-binding cassette, subfamily F, member 2 [K06185]
105996461: low affinity immunoglobulin gamma Fc receptor II-a [K06472]
Abl1 (105989403): tyrosine-protein kinase ABL1 [K06619; EC 2.7.10.2]
Ikbkb (105991714): inhibitor of nuclear factor kappa-B kinase subunit beta [K07209; EC 2.7.11.10]
Ikbkg (106000155): NF-kappa-B essential modulator isoform X1 [K07210]
Ptpn11 (105990684): tyrosine-protein phosphatase non-receptor type 11 isoform X1 [K07293; EC 3.1.3.48]
Nck1 (105999620): NCK adaptor protein 1 [K07365]
Tubal3 (105980368): LOW QUALITY PROTEIN: tubulin alpha chain-like 3 [K07374]
105981516: tubulin alpha-1B chain-like [K07374]
Tuba1c (105987526): tubulin alpha-1C chain [K07374]
105987533: tubulin alpha-1A chain [K07374]
Tuba8 (105991067): LOW QUALITY PROTEIN: tubulin alpha-8 chain [K07374]
Tuba4a (105996598): tubulin alpha-4A chain [K07374]
Tuba3e (105997194): tubulin alpha-3E chain [K07374]
105997195: tubulin alpha-3 chain [K07374]
105985962: tubulin beta-2A chain-like [K07375]
Tubb1 (105991615): tubulin beta-1 chain [K07375]
Arhgef12 (105980625): Rho guanine nucleotide exchange factor 12 [K07532]
Rab1a (105990193): Ras-related protein Rab-1A [K07874]
Arf1 (105985242): ADP-ribosylation factor 1 [K07937]
105998550: ADP-ribosylation factor 2 [K07937]
Arf6 (105982645): ADP-ribosylation factor 6 [K07941]
Ezr (105991826): ezrin isoform X1 [K08007]
Lpar5 (105991076): lysophosphatidic acid receptor 5 [K08390]
105991774: cytochrome c, somatic [K08738]
105994518: cytochrome c, testis-specific [K08738]
Cxcl8 (105988541): interleukin-8 [K10030]
Tlr4 (105996175): toll-like receptor 4 isoform X1 [K10160]
Tlr5 (105984693): toll-like receptor 5 [K10168]
Myh11 (105982119): myosin-11 isoform X1 [K10352]
Myh10 (105983277): myosin-10 [K10352]
Myh9 (105992054): myosin-9 [K10352]
Myh14 (105994255): myosin-14 [K10352]
Myo1e (105980950): unconventional myosin-Ie [K10356]
Myo1h (105984230): LOW QUALITY PROTEIN: unconventional myosin-Ih [K10356]
Myo1c (105985677): unconventional myosin-Ic [K10356]
Myo1d (105985846): unconventional myosin-Id [K10356]
Myo1a (105988420): unconventional myosin-Ia [K10356]
Myo1b (105995796): unconventional myosin-Ib isoform X1 [K10356]
Myo1g (105998295): unconventional myosin-Ig isoform X1 [K10356]
Myo1f (105998781): unconventional myosin-If [K10356]
Myo5a (105980967): LOW QUALITY PROTEIN: unconventional myosin-Va [K10357]
Myo5c (105980968): LOW QUALITY PROTEIN: unconventional myosin-Vc [K10357]
Myo5b (105987580): unconventional myosin-Vb [K10357]
Myo6 (105999162): myosin VI [K10358]
Nucleolin (105981171): nucleolin [K11294]
Arhgef1 (105998061): Rho guanine nucleotide exchange factor 1 [K12330]
Arhgef11 (105996533): Rho guanine nucleotide exchange factor 11 [K12331]
Myo10 (105983831): myosin X [K12559]
Arhgef2 (105984911): Rho guanine nucleotide exchange factor 2 [K12791]
Tab3 (105993309): TGF-beta-activated kinase 1 and MAP3K7-binding protein 3 [K12793]
105981993: apoptosis-associated speck-like protein containing a CARD [K12799]
Nlrp3 (105985010): NACHT, LRR and PYD domains-containing protein 3 [K12800]
Naip (105985331): LOW QUALITY PROTEIN: baculoviral IAP repeat-containing protein 1 [K12807]
Nherf1 (106003209): sodium/hydrogen exchange regulatory cofactor NHE-RF1 [K13365]
Sec24d (105991144): protein transport protein SEC24 [K14007]
Sec24b (105991228): protein transport protein SEC24 [K14007]
Sec24c (105992678): protein transport protein SEC24 [K14007]
Sec24a (105996713): protein transport protein SEC24 [K14007]
Bak1 (105999887): bcl-2 homologous antagonist/killer [K14021]
Actr2 (105990199): actin-related protein 2 [K17260]
Rock2 (105983611): rho-associated protein kinase 2 [K17388; EC 2.7.11.39]
Cyth3 (105990994): cytohesin-3 [K18441]
Cyth4 (105992115): cytohesin-4 [K18441]
Cyth2 (105994389): cytohesin-2 [K18441]
Cyth1 (106003179): cytohesin-1 [K18441]
Actr3b (105993880): actin-related protein 3 [K18584]
Actr3 (105996631): actin-related protein 3 [K18584]
Wipf3 (105991704): WAS/WASL-interacting protein [K19475]
Wipf1 (105995430): WAS/WASL-interacting protein [K19475]
Nck2 (105999622): NCK adaptor protein 2 [K19862]
Baiap2l1 (105990888): BAI1-associated protein 2-like protein 1 [K20127]
Tmed10 (105986395): p24 family protein delta-1 [K20352]
Tmbim6 (105987431): Bax inhibitor 1 [K21889]
106002212: Bax inhibitor 1 [K21889]
Nlrp4 (105999486): NACHT, LRR and PYD domains-containing protein 4 [K22265]
Wasl (105988392): neural Wiskott-Aldrich syndrome protein [K23612]
Abi1 (105984487): abl interactor 1 [K23649]

Name of this pathway: Pathogenic Escherichia coli infection - Dipodomys ordii (Ord's kangaroo rat)
KEGG pathway dord05130
Class: Human Diseases > Infectious disease: bacterial
